Caprolactam degradation - Pseudoalteromonas shioyasakiensis
KEGG pathway psho00930
Organism: Pseudoalteromonas shioyasakiensis (Prokaryotes > Bacteria > other Gammaproteobacteria > Pseudoalteromonas)
Genes are placed on KEGG's reference pathway by orthology. The organism may not use every step.
Class: Metabolism > Xenobiotics biodegradation and metabolism

Reactions:
* 5-Carboxy-2-pentenoyl-CoA => (3S)-3-Hydroxyadipyl-CoA. 5-Carboxy-2-pentenoyl-CoA + H2O <=> (3S)-3-Hydroxyadipyl-CoA (R06942, EC 4.2.1.17). Catalysed by 3-hydroxyacyl-CoA dehydrogenase / enoyl-CoA hydratase / 3-hydroxybutyryl-CoA epimerase: fadJ (KQ246_02350).
* (3S)-3-Hydroxyadipyl-CoA => 3-Oxoadipyl-CoA. (3S)-3-Hydroxyadipyl-CoA + NAD+ <=> 3-Oxoadipyl-CoA + NADH + H+ (R06941, EC 1.1.1.35). Catalysed by 3-hydroxyacyl-CoA dehydrogenase / enoyl-CoA hydratase / 3-hydroxybutyryl-CoA epimerase: fadJ.
